Metabolism of nitric oxide: NOS3 activation and regulation

Organism: Mus musculus
Source: Reactome R-MMU-202131; GO: nitric oxide metabolic process (GO:0046209)

Inferred computationally, by protein orthology, from the curated human pathway; names of forms and residue numbers follow that pathway's proteins.

Parent pathway: Metabolism
Contains the pathways:
- NOSIP mediated eNOS trafficking
- eNOS activation
- NOSTRIN mediated eNOS trafficking

References, PMID: 16722822, 12842859, 17237348

Genes (sub-pathways included) (14): Akt1, Calm1, Cav1, Cyb5b, Cygb, Ddah1, Dnm2, Hsp90aa1, Lypla1, Nos3, Nosip, Nostrin, Spr, Zdhhc21